Protein homeostasis > ubiquitin-proteasome system > N-degron pathways > Arg/N-degron pathway > N-terminal modification > cysteine oxidase (PCO)
Ananas comosus, MapMan bin assignment (PLAZA 5.0)

Identifier: 19.2.1.2.1.1
Parent bin: Protein homeostasis > ubiquitin-proteasome system > N-degron pathways > Arg/N-degron pathway > N-terminal modification

Genes assigned to this bin (9):
LOC109716776, Aco018108, LOC109711400, Aco006743, Aco018956, Aco005907, Aco027646, Aco001239, Aco008775
